Organism: Homo sapiens

Predicted complexes listed under this subunit:
- BHLHA15, [this subunit], CHCHD2 [hu.MAP2]
- MT1A, LAGE3, OGFR, [this subunit] [Havugimana2012]

Subunit: MAGED2